Organism: Physcomitrium patens
Source: MapMan bin assignment (PLAZA 5.0)

Methylsterol monooxygenase component SMO1 (2):
LOC112279680, LOC112281769

Methylsterol monooxygenase component SMO2 (2):
LOC112288272 LOC112285210

3-beta hydroxysteroid dehydrogenase component CSD (1):
- LOC112282407 (3beta-hydroxysteroid-dehydrogenase/decarboxylase)

Scaffold protein component ERG28 (1):
- LOC112272867 (ergosterol biosynthetic protein 28)

MapMan bin: Lipid metabolism > phytosterol biosynthesis > phytosterol C4-demethylation complex
Identifier: 5.5.2
Parent bin: Lipid metabolism > phytosterol biosynthesis
Child terms with annotated genes: Lipid metabolism > phytosterol biosynthesis > phytosterol C4-demethylation complex > methylsterol monooxygenase component SMO1 (2); Lipid metabolism > phytosterol biosynthesis > phytosterol C4-demethylation complex > methylsterol monooxygenase component SMO2 (2); Lipid metabolism > phytosterol biosynthesis > phytosterol C4-demethylation complex > 3-beta hydroxysteroid dehydrogenase component CSD (1); Lipid metabolism > phytosterol biosynthesis > phytosterol C4-demethylation complex > scaffold protein component ERG28 (1)
